Organism: Oropetium thomaeum
Source: MapMan bin assignment (PLAZA 5.0)

Genes assigned to this bin (1):
- Ot_Chr7_g13475

MapMan bin: Cell cycle organisation > mitosis and meiosis > chromatin condensation > condensin II complex > component CAP-H2
Identifier: 13.3.1.3.3
Parent bin: Cell cycle organisation > mitosis and meiosis > chromatin condensation > condensin II complex
